Fructose and mannose metabolism - Acinetobacter gyllenbergii
KEGG pathway agyl00051
Organism: Acinetobacter gyllenbergii (Prokaryotes > Bacteria > other Gammaproteobacteria > Acinetobacter)
Genes are placed on KEGG's reference pathway by orthology. The organism may not use every step.
Class: Metabolism > Carbohydrate metabolism

## Reactions
- D-Mannose 6-phosphate <=> D-Mannose 1-phosphate (R01818, EC 5.4.2.8). Catalysed by phosphomannomutase: FPL18_06550; phosphomannomutase / phosphoglucomutase: FPL18_02225.
- D-Fructose 1,6-bisphosphate => D-Fructose 6-phosphate. D-Fructose 1,6-bisphosphate + H2O <=> D-Fructose 6-phosphate + Orthophosphate (R00762, EC 3.1.3.11). Catalysed by fructose-1,6-bisphosphatase I: FPL18_00815.
- D-Fructose 1,6-bisphosphate <=> D-Glyceraldehyde 3-phosphate. D-Fructose 1,6-bisphosphate <=> Glycerone phosphate + D-Glyceraldehyde 3-phosphate (R01068, EC 4.1.2.13). Catalysed by fructose-bisphosphate aldolase, class II: FPL18_17895.
- D-Glyceraldehyde 3-phosphate <=> Glycerone phosphate (R01015, EC 5.3.1.1). Catalysed by triosephosphate isomerase (TIM): FPL18_05125.
- D-Fructose 1-phosphate <=> Glycerone phosphate + D-Glyceraldehyde (R02568, EC 4.1.2.13). Catalysed by fructose-bisphosphate aldolase, class II: FPL18_17895.
- L-Fuculose 1-phosphate => (S)-Lactaldehyde + Glycerone phosphate. L-Fuculose 1-phosphate <=> Glycerone phosphate + (S)-Lactaldehyde (R02262, EC 4.1.2.17). Catalysed by L-fuculose-phosphate aldolase: FPL18_01825.
